Phosphatidylcholine biosynthesis in Chroicocephalus maculipennis

Class: Phospholipid metabolism. Proteins placed by automatic annotation (unreviewed entries).

Sub-pathway: phosphatidylcholine from phosphocholine
Step 1 of 2: choline-phosphate cytidylyltransferase (EC 2.7.7.15). Genes: Pcyt1a (CHRMAC_R06054, A0A7K5NDP2), Pcyt1b (CHRMAC_R09807, A0A7K5NI57)
  phosphocholine + CTP + H(+) = CDP-choline + diphosphate [RHEA:18997]

Not placed at a step:
Member. Genes: Pemt (CHRMAC_R11899, A0A7K5NE23)
  1,2-di-(9Z-octadecenoyl)-sn-glycero-3-phosphoethanolamine + S-adenosyl-L-methionine = 1,2-di-(9Z-octadecenoyl)-sn-glycero-3-phospho-N-methylethanolamine + S-adenosyl-L-homocysteine + H(+) [RHEA:70619]
  1,2-di-(9Z-octadecenoyl)-sn-glycero-3-phospho-N,N-dimethylethanolamine + S-adenosyl-L-methionine = 1,2-di-(9Z-octadecenoyl)-sn-glycero-3-phosphocholine + S-adenosyl-L-homocysteine + H(+) [RHEA:70623]
  1,2-di-(9Z,12Z,15Z-octadecatrienoyl)-sn-glycero-3-phospho-N-methylethanolamine + S-adenosyl-L-methionine = 1,2-di-(9Z,12Z,15Z-octadecatrienoyl)-sn-glycero-3-phospho-N,N-dimethylethanolamine + S-adenosyl-L-homocysteine + H(+) [RHEA:70755]
  1-hexadecanoyl-2-(4Z,7Z,10Z,13Z,16Z,19Z-docosahexaenoyl)-sn-glycero-3-phospho-N,N-dimethylethanolamine + S-adenosyl-L-methionine = 1-hexadecanoyl-2-(4Z,7Z,10Z,13Z,16Z,19Z-docosahexaenoyl)-sn-glycero-3-phosphocholine + S-adenosyl-L-homocysteine + H(+) [RHEA:70771]
  1,2-di-(9Z,12Z,15Z-octadecatrienoyl)-sn-glycero-3-phosphoethanolamine + S-adenosyl-L-methionine = 1,2-di-(9Z,12Z,15Z-octadecatrienoyl)-sn-glycero-3-phospho-N-methylethanolamine + S-adenosyl-L-homocysteine + H(+) [RHEA:70751]
  1,2-di-(9Z,12Z-octadecadienoyl)-sn-glycero-3-phospho-N-methylethanolamine + S-adenosyl-L-methionine = 1,2-di-(9Z,12Z-octadecadienoyl)-sn-glycero-3-phospho-N,N-dimethylethanolamine + S-adenosyl-L-homocysteine + H(+) [RHEA:70743]
  1,2-di-(9Z,12Z,15Z-octadecatrienoyl)-sn-glycero-3-phospho-N,N-dimethylethanolamine + S-adenosyl-L-methionine = 1,2-di-(9Z,12Z,15Z-octadecatrienoyl)-sn-glycero-3-phosphocholine + S-adenosyl-L-homocysteine + H(+) [RHEA:70759]
  1-hexadecanoyl-2-(4Z,7Z,10Z,13Z,16Z,19Z-docosahexaenoyl)-sn-glycero-3-phosphoethanolamine + S-adenosyl-L-methionine = 1-hexadecanoyl-2-(4Z,7Z,10Z,13Z,16Z,19Z-docosahexaenoyl)-sn-glycero-3-phospho-N-methylethanolamine + S-adenosyl-L-homocysteine + H(+) [RHEA:70763]
  1-hexadecanoyl-2-(4Z,7Z,10Z,13Z,16Z,19Z-docosahexaenoyl)-sn-glycero-3-phospho-N-methylethanolamine + S-adenosyl-L-methionine = 1-hexadecanoyl-2-(4Z,7Z,10Z,13Z,16Z,19Z-docosahexaenoyl)-sn-glycero-3-phospho-N,N-dimethylethanolamine + S-adenosyl-L-homocysteine + H(+) [RHEA:70767]
  1,2-di-(9Z,12Z-octadecadienoyl)-sn-glycero-3-phosphoethanolamine + S-adenosyl-L-methionine = 1,2-di-(9Z,12Z-octadecadienoyl)-sn-glycero-3-phospho-N-methylethanolamine + S-adenosyl-L-homocysteine + H(+) [RHEA:70739]
  1,2-di-(9Z,12Z-octadecadienoyl)-sn-glycero-3-phospho-N,N-dimethylethanolamine + S-adenosyl-L-methionine = 1,2-di-(9Z,12Z-octadecadienoyl)-sn-glycero-3-phosphocholine + S-adenosyl-L-homocysteine + H(+) [RHEA:70747]
  1,2-di-(9Z-octadecenoyl)-sn-glycero-3-phospho-N-methylethanolamine + S-adenosyl-L-methionine = 1,2-di-(9Z-octadecenoyl)-sn-glycero-3-phospho-N,N-dimethylethanolamine + S-adenosyl-L-homocysteine + H(+) [RHEA:46112]
